# Coenzyme metabolism > pyridoxalphosphate biosynthesis > pyridoxal 5'-phosphate synthase complex > glutaminase component

Organism: Elaeis guineensis
Source: MapMan bin assignment (PLAZA 5.0)

Genes assigned to this bin (1):
- p5.00_sc00019_p0259

Identifier: 7.7.1.2
Parent bin: Coenzyme metabolism > pyridoxalphosphate biosynthesis > pyridoxal 5'-phosphate synthase complex
